SEMA4G
Organism: Canis lupus familiaris

Receptors in cell-cell communication lists:
PLXNB2: listed by ConnectomeDB2025; inferred from the human pair; PMID 21122816